Organism: Acetobacterium woodii DSM 1030. Proteins placed by automatic annotation (unreviewed entries).

Sub-pathway: D-glyceraldehyde 3-phosphate and acetaldehyde from 2-deoxy-alpha-D-ribose 1-phosphate
Step 2 of 2: deoxyribose-phosphate aldolase (EC 4.1.2.4). Genes: deoC1 (Awo_c01090, H6LF13)
  2-deoxy-D-ribose 5-phosphate = D-glyceraldehyde 3-phosphate + acetaldehyde [RHEA:12821]

Pathway: 2-deoxy-D-ribose 1-phosphate degradation (carbohydrate degradation) in Acetobacterium woodii DSM 1030.
